Organism: Corynebacterium diphtheriae NCTC 13129. Proteins placed by automatic annotation (unreviewed entries).

Other members. Genes: DIP0275 (Q6NJW8)

Pathway: glycosylphosphatidylinositol-anchor biosynthesis (glycolipid biosynthesis) in Corynebacterium diphtheriae NCTC 13129.
